Ligand: Q8H7Y4
Organism: Oryza sativa Japonica Group

Receptors in cell-cell communication lists:
ER1 (LRR receptor-like serine/threonine-protein kinase ER1): listed by PlantPhoneDB; from orthologs
Q7XB99: listed by PlantPhoneDB; from orthologs
SIK1 (LRR receptor-like serine/threonine-protein kinase SIK1): listed by PlantPhoneDB; from orthologs